Carbohydrate-active enzymes of one genome, by CAZy family (locus or protein name [GenBank protein]).
Glycoside Hydrolases (GH) in 18 proteins; GlycosylTransferases (GT) in 17 proteins; Carbohydrate Esterases (CE) in 1 proteins; Carbohydrate-Binding Modules (CBM) in 5 proteins

GH1 (1): FT688_19980 [QNF21546.1]
GH2 (1): FT688_09210 (EbgA) [QNF20323.1]
GH9 (1): FT688_16320 [QNF21168.1]
GH13 (3): FT688_04185 [QNF19758.1]; FT688_03755 [QNF19710.1]; FT688_07715 [QNF20148.1]
GH19 (1): FT688_00460 (fragment) [QNF21813.1]
GH19+CBM5 (1): FT688_21695 [QNF21745.1]
GH23 (2): FT688_22155 [QNF21788.1]; FT688_03760 [QNF21849.1]
GH24 (1): FT688_20800 [QNF21637.1]
GH73 (1): FT688_17600 (FlgJ) [QNF21941.1]
GH84 (1): FT688_02540 [QNF19540.1]
GH102 (1): FT688_21560 (MltA) [QNF21730.1]
GH103 (2): FT688_20205 [QNF21571.1]; FT688_02175 (MltB) [QNF19495.1]
GHnc (1): FT688_21150 (MltG) [QNF21679.1]
GT2 (3): FT688_09400 [QNF20340.1]; FT688_10875 [QNF20514.1]; FT688_04170 [QNF19756.1]
GT4 (2): FT688_17370 [QNF21270.1]; FT688_17375 [QNF21271.1]
GT9 (2): FT688_10305 [QNF20449.1]; FT688_09405 [QNF20341.1]
GT19 (1): FT688_04315 [QNF19773.1]
GT25 (2): FT688_10565 [QNF20480.1]; FT688_17365 [QNF21269.1]
GT28 (1): FT688_12320 (MurG) [QNF20701.1]
GT51 (2): FT688_15835 [QNF21111.1]; FT688_20175 (MtgA) [QNF21567.1]
GT107+GT107 (1): FT688_01395 [QNF19408.1]
GT119 (2): FT688_12315 (FtsW) [QNF21904.1]; FT688_15540 (RodA) [QNF21074.1]
GTnc (1): FT688_10835 (PseG) [QNF20510.1]
CE11 (1): FT688_12345 (LpxC) [QNF20703.1]
CBM34+GH13 (1): FT688_10950 (MalZ) [QNF20529.1]
CBM50 (1): FT688_05535 [QNF19907.1]
CBMnc (2): FT688_06825 [QNF20041.1]; FT688_10240 [QNF20444.1]

The entry described above is Aeromonas hydrophila 3206.